CMP-3-deoxy-D-manno-octulosonate biosynthesis in Albibacterium bauzanense

Class: Nucleotide-sugar biosynthesis. Proteins placed by automatic annotation (unreviewed entries).

Sub-pathway: CMP-3-deoxy-D-manno-octulosonate from 3-deoxy-D-manno-octulosonate and CTP
Step 1 of 1: 3-deoxy-manno-octulosonate cytidylyltransferase (EC 2.7.7.38). Genes: kdsB (C8N28_0393, A0A4R1M0F9)
  3-deoxy-alpha-D-manno-oct-2-ulosonate + CTP = CMP-3-deoxy-beta-D-manno-octulosonate + diphosphate [RHEA:23448]
